# Syntrophothermus lipocalidus DSM 12680

Carbohydrate-active enzymes of this genome, by CAZy family (locus or protein name [GenBank protein]).
Taxonomy ID: 643648
Lineage: cellular organisms; Bacteria; Bacillati; Bacillota; Clostridia; Eubacteriales; Syntrophomonadaceae; Syntrophothermus; Syntrophothermus lipocalidus
Glycoside Hydrolases (GH) in 10 proteins; GlycosylTransferases (GT) in 24 proteins; Carbohydrate Esterases (CE) in 6 proteins; Carbohydrate-Binding Modules (CBM) in 5 proteins

GH5 (1): Slip_0761 [ADI01541.1]
GH15 (1): Slip_0648 [ADI01431.1]
GH18 (2): Slip_1146 [ADI01921.1]; Slip_1942 [ADI02694.1]
GH23 (2): Slip_1691 [ADI02449.1]; Slip_1810 [ADI02565.1]
GH57 (1): Slip_0646 [ADI01429.1]
GHnc (1): Slip_0887 [ADI01667.1]
GT2 (4): Slip_0166 [ADI00966.1]; Slip_0445 [ADI01229.1]; Slip_1506 [ADI02269.1]; Slip_1812 [ADI02567.1]
GT2+GT2 (1): Slip_0025 (possible fragment) [ADI00832.1]
GT4 (7): Slip_0162 [ADI00962.1]; Slip_0514 [ADI01298.1]; Slip_0754 [ADI01534.1]; Slip_0762 [ADI01542.1]; Slip_0167 [ADI00967.1]; Slip_0632 [ADI01416.1]; Slip_0834 [ADI01614.1]
GT5 (1): Slip_0519 [ADI01303.1]
GT26 (1): Slip_2273 [ADI03014.1]
GT28 (2): Slip_0547 [ADI01331.1]; Slip_0795 [ADI01575.1]
GT35 (1): Slip_0676 [ADI01459.1]
GT51 (3): Slip_0721 [ADI01501.1]; Slip_1100 [ADI01878.1]; Slip_1372 [ADI02135.1]
GT81+GH130 (2): Slip_0763 [ADI01543.1]; Slip_1775 [ADI02530.1]
GT119 (2): Slip_0794 [ADI01574.1]; Slip_0697 [ADI01478.1]
CE4 (6): Slip_0548 [ADI01332.1]; Slip_1011 [ADI01790.1]; Slip_1502 [ADI02265.1]; Slip_1512 [ADI02275.1]; Slip_1513 [ADI02276.1]; Slip_0620 [ADI01404.1]
CBM50 (1): Slip_1624 [ADI02383.1]
CBM50+CBM50 (2): Slip_1057 [ADI01836.1]; Slip_2305 [ADI03045.1]
CBMnc (2): Slip_0513 [ADI01297.1]; Slip_0512 (possible fragment) [ADI01296.1]